Glycine biosynthesis in Glaciibacter psychrotolerans

Class: Amino-acid biosynthesis. Proteins placed by automatic annotation (unreviewed entries).

Sub-pathway: glycine from L-serine
Step 1 of 1: glycine hydroxymethyltransferase (EC 2.1.2.1). Genes: glyA (HNR05_003470, A0A7Z0J896)
  (6R)-5,10-methylene-5,6,7,8-tetrahydrofolate + glycine + H2O = (6S)-5,6,7,8-tetrahydrofolate + L-serine [RHEA:15481]
